Organism: Mus musculus (translated from human by orthology)
Evidence: text mining, prediction, high-throughput screens or automatic expansion of pathway diagrams; not curated as such by hand

Text-mined or predicted regulation:
- Transcription factors without a cited paper, each regulates transcription of [this gene product]: Egr1, Hnf4a [PAZAR, DoRothEA confidence D]; Hes1, Zfp110, Zfp369 [ReMap, DoRothEA confidence D]

Target: Or1l4b
Identifier: A0A140T8Q2